Pathway: Mycolic acid biosynthesis - Delftia sp. Cs1-4
KEGG pathway del00074
Organism: Delftia sp. Cs1-4 (Prokaryotes > Bacteria > Betaproteobacteria > Delftia)
Derived from the reference map by orthology, which does not show that the pathway is active here.
Class: Metabolism > Lipid metabolism

Mycolic acids are alpha-alkyl, beta-hydroxy long-chain fatty acids, which are essential components of the cell walls of mycobacteria and related bacteria such as Nocardia and Rhodococcus. The structures of mycolic acids are composed of a meromycolic chain and an alpha-branch. Functional groups and carbon chain lengths vary depending on the genus, species and strain levels of bacteria. Corynebacteria also synthesize mycolic acids, called corynomycolic acids, which are shorter and less modified than mycobacterial mycolic acids. In mycobacteria, the biosynthetic pathway starts with de novo synthesis and elongation of fatty acids by FAS I and FAS II, respectively. FAS II products undergo further elongation, desaturation and modification to produce meromycolic acids, while carboxylation of very-long-chain acyl-CoA further elongated by FAS I yields carboxyacyl-CoA (alpha-branch). Mycolic beta-ketoester formed by condensation of the activated meromycolic chain and the carboxylated acyl chain, upon reduction, leads to the mature mycolate, TMM (trehalose monomycolate). Mycolyltransferase (Ag85) then catalyzes the transfer of a mycolate from TMM to the cell wall arabinogalactan and to other TMMs to form mAGP and TDM (trehalose dimycolate), respectively.

## Reactions
- Acetyl-CoA => Malonyl-CoA. ATP + Acetyl-CoA + HCO3- <=> ADP + Orthophosphate + Malonyl-CoA (R00742, EC 6.4.1.2). Catalysed by acetyl-CoA/propionyl-CoA/long-chain acyl-CoA carboxylase, biotin carboxylase, biotin carboxyl carrier protein: DelCs14_0874.
- Malonyl-CoA + Acyl-carrier protein => Malonyl-[acyl-carrier protein]. Malonyl-CoA + Acyl-carrier protein <=> CoA + Malonyl-[acyl-carrier protein] (R01626, EC 2.3.1.39). Catalysed by [acyl-carrier-protein] S-malonyltransferase: DelCs14_1343, DelCs14_4878.
- Very-long-chain acyl-CoA => Very-long-chain alpha-carboxyacyl-CoA. ATP + Very-long-chain acyl-CoA + HCO3- <=> ADP + Orthophosphate + Very-long-chain alpha-carboxyacyl-CoA (R13256, EC 6.4.1.-). Catalysed by acetyl-CoA/propionyl-CoA/long-chain acyl-CoA carboxylase, biotin carboxylase, biotin carboxyl carrier protein: DelCs14_0874.
- Apo-[acyl-carrier protein] => Acyl-carrier protein. CoA + Apo-[acyl-carrier protein] <=> Adenosine 3',5'-bisphosphate + Acyl-carrier protein (R01625, EC 2.7.8.7). Catalysed by holo-[acyl-carrier protein] synthase: DelCs14_1358.

## Other genes on the map
- DelCs14_1345: Acyl carrier protein [K02078]
